Organism: alpha proteobacterium IMCC14465. Proteins placed by automatic annotation (unreviewed entries).

Sub-pathway: CoA from (R)-pantothenate
Step 1 of 5: pantothenate kinase (EC 2.7.1.33). Genes: coaA (IMCC14465_08450, J9DZF2)
  (R)-pantothenate + ATP = (R)-4'-phosphopantothenate + ADP + H(+) [RHEA:16373]
Step 3 of 5: phosphopantothenoylcysteine decarboxylase (EC 4.1.1.36); phosphopantothenate--cysteine ligase (CTP) (EC 6.3.2.5). Genes: coaBC (IMCC14465_07830, J9DVE0)
  N-[(R)-4-phosphopantothenoyl]-L-cysteine + H(+) = (R)-4'-phosphopantetheine + CO2 [RHEA:16793]
  (R)-4'-phosphopantothenate + L-cysteine + CTP = N-[(R)-4-phosphopantothenoyl]-L-cysteine + CMP + diphosphate + H(+) [RHEA:19397]
Step 4 of 5: pantetheine-phosphate adenylyltransferase (EC 2.7.7.3). Genes: coaD (IMCC14465_01290, J9A5T5)
  (R)-4'-phosphopantetheine + ATP + H(+) = 3'-dephospho-CoA + diphosphate [RHEA:19801]
Step 5 of 5: dephospho-CoA kinase (EC 2.7.1.24). Genes: coaE (IMCC14465_08560, J9A410)
  3'-dephospho-CoA + ATP = ADP + CoA + H(+) [RHEA:18245]

Pathway: coenzyme A biosynthesis (cofactor biosynthesis) in alpha proteobacterium IMCC14465.
